# Galactose metabolism - Harpia harpyja (harpy eagle)
KEGG pathway hhar00052
Organism: Harpia harpyja (harpy eagle) (Eukaryotes > Animals > Birds > Accipitriformes)
Derived from the reference map by orthology, which does not show that the pathway is active here.
Only part of this genome's gene assignments is listed here.
Class: Metabolism > Carbohydrate metabolism

## Galactose degradation, Leloir pathway, galactose => alpha-D-glucose-1P (module M00632, complete in this genome)
1. D-Galactose <=> alpha-D-Galactose (R10619, EC 5.1.3.3). Catalysed by aldose 1-epimerase: GALM (128139128).
2. alpha-D-Galactose => alpha-D-Galactose 1-phosphate. ATP + alpha-D-Galactose <=> ADP + alpha-D-Galactose 1-phosphate (R01092, EC 2.7.1.6). Catalysed by galactokinase: GALK1 (128151128).
3. alpha-D-Galactose 1-phosphate + UDP-glucose <=> UDP-alpha-D-galactose + D-Glucose 1-phosphate. UDP-glucose + alpha-D-Galactose 1-phosphate <=> D-Glucose 1-phosphate + UDP-alpha-D-galactose (R00955, EC 2.7.7.12). Catalysed by UDPglucose--hexose-1-phosphate uridylyltransferase: 128136284, GALT (128137638).
4. UDP-alpha-D-galactose <=> UDP-glucose. UDP-glucose <=> UDP-alpha-D-galactose (R00291, EC 5.1.3.2). Catalysed by UDP-glucose 4-epimerase: GALE (128152700).

## Further reactions
* D-Tagatose 6-phosphate <=> D-Tagatose 1,6-bisphosphate. D-Tagatose 6-phosphate + ATP <=> D-Tagatose 1,6-bisphosphate + ADP (R03236, EC 2.7.1.11). Catalysed by 6-phosphofructokinase 1: PFKL (128149361), PFKP (128150242), PFKM (128151732).
* D-Tagatose 6-phosphate <=> D-Tagatose 1,6-bisphosphate. CTP + D-Tagatose 6-phosphate <=> CDP + D-Tagatose 1,6-bisphosphate (R03237, EC 2.7.1.11). Catalysed by 6-phosphofructokinase 1: PFKL, PFKP, PFKM.
* D-Tagatose 6-phosphate <=> D-Tagatose 1,6-bisphosphate. UTP + D-Tagatose 6-phosphate <=> UDP + D-Tagatose 1,6-bisphosphate (R03238, EC 2.7.1.11). Catalysed by 6-phosphofructokinase 1: PFKL, PFKP, PFKM.
* D-Tagatose 6-phosphate <=> D-Tagatose 1,6-bisphosphate. ITP + D-Tagatose 6-phosphate <=> IDP + D-Tagatose 1,6-bisphosphate (R03239, EC 2.7.1.11). Catalysed by 6-phosphofructokinase 1: PFKL, PFKP, PFKM.
* UDP-alpha-D-galactose => Lactose. UDP-alpha-D-galactose + D-Glucose <=> UDP + Lactose (R00503, EC 2.4.1.22). Catalysed by beta-1,4-galactosyltransferase 1: B4GALT1 (128136972); beta-1,4-galactosyltransferase 2: B4GALT2 (128147962).
* Lactose => alpha-D-Glucose + D-Galactose. Lactose + H2O <=> alpha-D-Glucose + D-Galactose (R01678, EC 3.2.1.108, 3.2.1.23). Catalysed by lactase-phlorizin hydrolase: LCT (128143999); beta-galactosidase: GLB1 (128144754).
* alpha-D-Glucose <=> alpha-D-Glucose 6-phosphate. ATP + alpha-D-Glucose <=> ADP + alpha-D-Glucose 6-phosphate (R01786, EC 2.7.1.1, 2.7.1.2). Catalysed by hexokinase: HK3 (128134351), HK1 (128146776); glucokinase: GCK (128149936).
* alpha-D-Glucose 6-phosphate <=> alpha-D-Glucose. alpha-D-Glucose 6-phosphate + H2O <=> alpha-D-Glucose + Orthophosphate (R01788, EC 3.1.3.9). Catalysed by glucose-6-phosphatase: G6PC3 (128140844), G6PC1 (128141033), G6PC2 (128144529).
* alpha-D-Galactosyl-(1->3)-1D-myo-inositol <=> D-Galactose + myo-Inositol. alpha-D-Galactosyl-(1->3)-1D-myo-inositol + H2O <=> myo-Inositol + D-Galactose (R01194, EC 3.2.1.22). Catalysed by alpha-galactosidase: GLA (128153853).
* Raffinose => Sucrose. Raffinose + H2O <=> D-Galactose + Sucrose (R01103, EC 3.2.1.22). Catalysed by alpha-galactosidase: GLA.
* Sucrose => D-Glucose + D-Fructose. Sucrose + H2O <=> D-Fructose + D-Glucose (R00801, EC 3.2.1.20). Catalysed by alpha-glucosidase: 128143592; maltase-glucoamylase: SI (128149523), 128150332; lysosomal alpha-glucosidase: 128134612, GAA (128151143); neutral alpha-glucosidase C: GANC (128139594).
* Melibiose => D-Galactose + D-Glucose. Melibiose + H2O <=> D-Galactose + D-Glucose (R01101, EC 3.2.1.22). Catalysed by alpha-galactosidase: GLA.
* Stachyose => D-Galactose + Raffinose. Stachyose + H2O <=> Raffinose + D-Galactose (R03634, EC 3.2.1.22). Catalysed by alpha-galactosidase: GLA.
* D-Gal alpha 1->6D-Gal alpha 1->6D-Glucose => Melibiose + D-Galactose. D-Gal alpha 1->6D-Gal alpha 1->6D-Glucose + H2O <=> D-Galactose + Melibiose (R05549, EC 3.2.1.22). Catalysed by alpha-galactosidase: GLA.
* D-Glucose 1-phosphate <=> UDP-glucose. UTP + D-Glucose 1-phosphate <=> Diphosphate + UDP-glucose (R00289, EC 2.7.7.9). Catalysed by UTP--glucose-1-phosphate uridylyltransferase: UGP2 (128140470).
* D-Glucose 1-phosphate <=> alpha-D-Glucose 6-phosphate (R00959, EC 5.4.2.2). Catalysed by phosphoglucomutase: PGM1 (128147663); phosphoglucomutase / phosphopentomutase: PGM2 (128138785).
* 3-beta-D-Galactosyl-sn-glycerol <=> Glycerol + D-Galactose. 3-beta-D-Galactosyl-sn-glycerol + H2O <=> D-Galactose + Glycerol (R01104, EC 3.2.1.22). Catalysed by alpha-galactosidase: GLA.
* Epimelibiose <=> D-Mannose + D-Galactose. Epimelibiose + H2O <=> D-Mannose + D-Galactose (R01329, EC 3.2.1.22). Catalysed by alpha-galactosidase: GLA.
* Melibiitol <=> D-Sorbitol + D-Galactose. Melibiitol + H2O <=> D-Sorbitol + D-Galactose (R02926, EC 3.2.1.22). Catalysed by alpha-galactosidase: GLA.

## Modules complete in this genome
* Galactose degradation, Leloir pathway, galactose => alpha-D-glucose-1P (M00632)
* UDP-Gal biosynthesis, Gal => UDP-Gal (M00554)
